Ubiquinone biosynthesis in Caldivirga maquilingensis IC-167

Genome GCF_000018305.1 (Crenarchaeota); 4 of 9 orthologous groups present.

- UbiA, 4-hydroxybenzoate polyprenyltransferase (COG0382; EC 2.5.1.39): CMAQ_RS04890 (WP_012186009.1, 294 aa)
- UbiD, 3-polyprenyl-4-hydroxybenzoate decarboxylase catalytic subunit (COG0043; EC 4.1.1.98): CMAQ_RS02160 (WP_012185487.1, 440 aa), CMAQ_RS06355 (WP_012186282.1, 478 aa)
- UbiX, 3-polyprenyl-4-hydroxybenzoate decarboxylase partner subunit (COG0163; EC 2.5.1.129): CMAQ_RS03790 (WP_012185799.1, 186 aa)
- UbiG, 2-polyprenyl-6-hydroxyphenol methylase (COG2227; EC 2.1.1.222): CMAQ_RS00505 (WP_012185172.1, 262 aa)
Not found in this genome: UbiC (COG3161), UbiH (COG0654), AarF (COG0661), COQ7 (COG2941), COQ4 (COG5031)
